Type III secretion system in Thermus thermophilus HB8

Genome GCF_000091545.1 (Deinococcota); 1 of 37 orthologous groups present.

- MltE, Lytic murein transglycosylase or regulatory protein (may contain LysM/invasin domain), includes type III secretion system proteins IagB/IpgF/YsaH (COG0741): TTH_RS07450 (WP_011173521.1, 535 aa)
Not found in this genome: FlgN (COG3418), LcrH (COG6021), LcrQ (COG6030), SctA (COG6009), SctB (COG6010), SctD (COG6011), SctE (COG5613), SctF (COG6012), SctG (COG3126), SctI (COG6013), SctJ (COG4669), SctK (COG6014), SctL (COG1317), SctN (COG1157), SctO (COG6015), SctP (COG6016), SctQ (COG1886), SctR (COG4790), SctS (COG4794), SctT (COG4791), SctU (COG4792), SctV (COG4789), SctW (COG6017), SycN (COG6023), TyeA (COG6024), YlqH (COG2257), YopE (COG6025), YopH (COG5599), YopM (COG4886), YopP (COG6026), YopR (COG6028), YopT (COG6029), YscB (COG6020), YscE (COG6019), YscG (COG6018), YscX (COG6022)
